Gut microbiome atlas model msp_1831: genome-scale metabolic model of unclassified Lachnospiraceae (metagenomic species pangenome msp_1831)
An automatically built model of a metagenomic species pangenome from the Human Gut Microbiome Atlas. It has no gene rules.

The model has 1544 reactions, 1483 metabolites and 0 genes. Metabolites by compartment: cytosol 1334, boundary 148, extracellularC 1.
The model file names no subsystems; reactions are grouped by the subsystem or pathway that their identifiers have in BiGG, VMH, KEGG or MetaCyc, so a group may be only a fragment of its pathway.

Subsystems (reactions, genes):
- Reactions with no subsystem: 474, 0
- Transport: 159, 0
- Exchange and demand reactions: 139, 0
- Purine metabolism: 62, 0
- Pyrimidine metabolism: 42, 0
- Fatty acid biosynthesis: 39, 0
- Cysteine and methionine metabolism: 32, 0
- Arginine and proline metabolism: 22, 0
- Phenylalanine, tyrosine and tryptophan biosynthesis: 19, 0
- Glycolysis / Gluconeogenesis: 18, 0
- Nicotinate and nicotinamide metabolism: 18, 0
- Galactose metabolism: 17, 0
- Aminoacyl-tRNA biosynthesis: 17, 0
- Amino sugar and nucleotide sugar metabolism: 16, 0
- Glycine, serine and threonine metabolism: 16, 0
- One carbon pool by folate: 16, 0
- Terpenoid backbone biosynthesis: 16, 0
- Porphyrin and chlorophyll metabolism: 15, 0
- Alanine, aspartate and glutamate metabolism: 15, 0
- Pentose and glucuronate interconversions: 15, 0
- Pentose phosphate pathway: 15, 0
- Lysine biosynthesis: 14, 0
- Pantothenate and CoA biosynthesis: 13, 0
- Starch and sucrose metabolism: 13, 0
- Glycerolipid metabolism: 12, 0
- Valine, leucine and isoleucine biosynthesis: 12, 0
- Pyruvate metabolism: 10, 0
- Thiamine metabolism: 10, 0
- Propanoate metabolism: 10, 0
- Histidine metabolism: 10, 0
- Citrate cycle (TCA cycle): 9, 0
- Butanoate metabolism: 9, 0
- Chloroalkane and chloroalkene degradation: 9, 0
- Drug metabolism - other enzymes: 9, 0
- Riboflavin metabolism: 8, 0
- Glutathione metabolism: 8, 0
- Glyoxylate and dicarboxylate metabolism: 8, 0
- Peptidoglycan biosynthesis: 8, 0
- Nitrogen metabolism: 7, 0
- Streptomycin biosynthesis: 7, 0
- Ubiquinone and other terpenoid-quinone biosynthesis: 7, 0
- Benzoate degradation: 7, 0
- Phenylalanine metabolism: 6, 0
- Glycerophospholipid metabolism: 6, 0
- Lipopolysaccharide biosynthesis: 6, 0
- Biosynthesis of unsaturated fatty acids: 6, 0
- Vitamin B6 metabolism: 5, 0
- Fructose and mannose metabolism: 5, 0
- Valine, leucine and isoleucine degradation: 5, 0
- Cyanoamino acid metabolism: 5, 0
- Chlorocyclohexane and chlorobenzene degradation: 5, 0
- Taurine and hypotaurine metabolism: 4, 0
- Sphingolipid metabolism: 4, 0
- Primary bile acid biosynthesis: 4, 0
- D-Glutamine and D-glutamate metabolism: 3, 0
- Lysine degradation: 3, 0
- Sulfur metabolism: 3, 0
- Methane metabolism: 3, 0
- Tryptophan metabolism: 3, 0
- Polyketide sugar unit biosynthesis: 3, 0
- Ascorbate and aldarate metabolism: 3, 0
- Selenocompound metabolism: 3, 0
- Nitrotoluene degradation: 3, 0
- D-Alanine metabolism: 2, 0
- beta-Alanine metabolism: 2, 0
- Folate biosynthesis: 2, 0
- Carbon fixation in photosynthetic organisms: 2, 0
- Biotin metabolism: 2, 0
- Inositol phosphate metabolism: 2, 0
- L-idonate degradation: 2, 0
- Phosphonate and phosphinate metabolism: 2, 0
- Phenylpropanoid biosynthesis: 2, 0
- Styrene degradation: 2, 0
- Aminobenzoate degradation: 2, 0
- Butirosin and neomycin biosynthesis: 2, 0
- Naphthalene degradation: 2, 0
- Fatty Acid Degradation: 2, 0
- superpathway of fatty acid biosynthesis II (plant): 2, 0
- (aminomethyl)phosphonate degradation: 1, 0
- superoxide radicals degradation: 1, 0
- glucose and glucose-1-phosphate degradation: 1, 0
- Carbon fixation pathways in prokaryotes: 1, 0
- S-methyl-5-thio-alpha-D-ribose 1-phosphate degradation II: 1, 0
- beta-alanine biosynthesis II: 1, 0
- choline-O-sulfate degradation: 1, 0
- Fatty acid elongation: 1, 0
- Toluene degradation: 1, 0
- Synthesis and degradation of ketone bodies: 1, 0
- superpathway of chorismate metabolism: 1, 0
- succinoglycan biosynthesis: 1, 0
- sedoheptulose bisphosphate bypass: 1, 0
- L-lysine biosynthesis I: 1, 0
- methylglyoxal degradation VI: 1, 0
- superpathway of seleno-compound metabolism: 1, 0
- D-Arginine and D-ornithine metabolism: 1, 0
- enterobacterial common antigen biosynthesis: 1, 0
- lactose degradation II: 1, 0
- Tyrosine metabolism: 1, 0
- poly(ribitol phosphate) wall teichoic acid biosynthesis I (B. subtilis): 1, 0
- Xylene degradation: 1, 0
- Limonene and pinene degradation: 1, 0
- Biosynthesis of ansamycins: 1, 0
- Biosynthesis of vancomycin group antibiotics: 1, 0
- kojibiose degradation: 1, 0
- long-chain fatty acid activation: 1, 0
- N-Glycan biosynthesis: 1, 0
- S-adenosyl-L-methionine cycle I: 1, 0
- Ether lipid metabolism: 1, 0
- Glycosphingolipid biosynthesis - ganglio series: 1, 0
- Steroid biosynthesis: 1, 0
- UREA CYCLE: 1, 0
- vancomycin resistance I: 1, 0
- heptadecane biosynthesis: 1, 0
- 9-decynoate biosynthesis: 1, 0
- superpathway of branched chain amino acid biosynthesis: 1, 0
- spermine and spermidine degradation I: 1, 0
- superpathway of phospholipid biosynthesis I (bacteria): 1, 0
- Lipoic acid metabolism: 1, 0
- sulfide oxidation III (persulfide dioxygenase): 1, 0
- ketogluconate metabolism: 1, 0
- ATP biosynthesis: 1, 0
- L-leucine degradation I: 1, 0

Biomass reaction Biomass_Bacteria: 54.613 H2O + 59.98 ATP + 0.001787 NAD + 4.5e-05 NADH + 0.000335 NADPH + 0.000112 NADP + 0.000168 CoA + 0.01128 NH3 + 0.000223 FAD + 0.000223 Pyridoxal phosphate + 0.000223 S-Adenosyl-L-methionine + 0.000279 Acetyl-CoA + 0.2557 L-Glutamate + 0.000223 Heme + 0.003008 Mn2+ + 0.5953 Glycine + 0.003008 Zn2+ + 0.4991 L-Alanine + 0.2091 GTP + 0.3334 L-Lysine + 0.2342 L-Aspartate + 0.000223 GSH + 0.00376 Sulfate + 0.2874 L-Arginine + 0.1298 CTP + 0.2557 L-Glutamine + 0.2097 L-Serine + 0.000223 TPP + 0.003008 Cu2+ + 0.1493 L-Methionine + 0.1401 UTP + 0.004512 Ca2+ + 0.05523 L-Tryptophan + 0.18 L-Phenylalanine + 0.134 L-Tyrosine + 3.1e-05 Malonyl-CoA + 9.8e-05 Succinyl-CoA + 0.08899 L-Cysteine + 0.000223 Tetrahydrofolate + 0.004512 Cl- + 0.4378 L-Leucine + 0.02481 dATP + 0.03327 Putrescine + 0.0921 L-Histidine + 0.000223 5-10-Methylenetetrahydrofolate + 0.2148 L-Proline + 0.2342 L-Asparagine + 0.003008 Co2+ + 0.4119 L-Valine + 0.2465 L-Threonine + 0.000223 10-Formyltetrahydrofolate + 0.000223 Chorismate + 0.000223 Riboflavin + 0.02561 dGTP + 0.007519 Mg + 0.006744 Spermidine + 0.2823 L-Isoleucine + 0.000223 5-Methyltetrahydrofolate + 0.02561 dCTP + 0.02481 TTP + 0.000223 Siroheme + 5.5e-05 Bactoprenyl diphosphate + 0.006767 Fe2+ + 0.006767 fe3 + 0.001345 two linked disacharide tripeptide murein units (uncrosslinked, middle of chain) + 0.000605 two disacharide linked murein units, tripeptide crosslinked tetrapeptide (A2pm->D-ala) (middle of chain) + 0.005381 two linked disacharide tetrapeptide murein units (uncrosslinked, middle of chain) + 0.005448 two disacharide linked murein units, tetrapeptide corsslinked tetrapeptide (A2pm->D-ala) (middle of chain) + 0.000673 three disacharide linked murein units (tetrapeptide crosslinked tetrapeptide (A2pm->D-ala) & tetrapeptide corsslinked tetrapeptide (A2pm->D-ala)) (middle of chain) => 59.81 ADP + 58.8062 Phosphate + 0.7498 PPi + 59.81 H+ + Biomass